Thiamine metabolism in Exiguobacterium aurantiacum DSM 6208
Subsystem of AGORA2 Exiguobacterium aurantiacum DSM 6208, a genome-scale metabolic model of Exiguobacterium aurantiacum DSM 6208, version 2.01. It holds 7 reactions and 9 genes.

- ATP + L-cysteine + 1-deoxy-D-xylulose 5-phosphate + L-tyrosine => 4-Hydroxy-benzyl alcohol + 4-Methyl-5-(2-phosphoethyl)-thiazole + L-alanine + AMP + CO2 + H2O + H+ + Diphosphate in the cytosol. thiazole phosphate synthesis, encoded by unknown genes and (g.241173.CDS.2756 or g.241173.CDS.2900) and unknown gene.
- 2-Methyl-4-amino-5-hydroxymethylpyrimidine diphosphate + 4-Methyl-5-(2-phosphoethyl)-thiazole + H+ => Diphosphate + Thiamin monophosphate in the cytosol. thiamine-phosphate diphosphorylase (EC 2.5.1.3), encoded by g.241173.CDS.384.
- ATP + Thiamin => AMP + H+ + Thiamine diphosphate in the cytosol. Thiamin Pyrophosphokinase (Ec 2.7.6.2), encoded by g.241173.CDS.2408.
- H2O + Thiamin => 4-Amino-5-hydroxymethyl-2-methylpyrimidine + 4-Methyl-5-(2-hydroxyethyl)-thiazole + H+ in the cytosol. thiaminase (EC 3.5.99.2), encoded by g.241173.CDS.816 or g.241173.CDS.2993.
- 4-Amino-5-hydroxymethyl-2-methylpyrimidine + ATP => 4-Amino-2-methyl-5-phosphomethylpyrimidine + ADP + H+ in the cytosol. hydroxymethylpyrimidine kinase (ATP) (EC 2.7.1.49), encoded by g.241173.CDS.468 or g.241173.CDS.120.
- 4-Amino-2-methyl-5-phosphomethylpyrimidine + ATP => 2-Methyl-4-amino-5-hydroxymethylpyrimidine diphosphate + ADP in the cytosol. phosphomethylpyrimidine kinase (EC 2.7.4.7), encoded by g.241173.CDS.120 or g.241173.CDS.468.
- 4-Methyl-5-(2-hydroxyethyl)-thiazole + ATP => 4-Methyl-5-(2-phosphoethyl)-thiazole + ADP + H+ in the cytosol. hydroxyethylthiazole kinase (EC 2.7.1.50), encoded by g.241173.CDS.776.

Genes: g.241173.CDS.776, g.241173.CDS.468, g.241173.CDS.120, g.241173.CDS.2756, g.241173.CDS.2900, g.241173.CDS.2408, g.241173.CDS.816, g.241173.CDS.2993, g.241173.CDS.384